EMBL GEMs Intrasporangium calvum DSM 43043: TCA cycle
Organism: Intrasporangium calvum DSM 43043
4 reactions and 5 genes.
The model file names no subsystems; reactions are grouped by the subsystem or pathway that their identifiers have in BiGG, VMH, KEGG or MetaCyc, so a group may be only a fragment of its pathway.

- 2-Oxoglutarate + CoA + H+ + Oxidized ferredoxin => CO2 + Succinyl-CoA + Reduced ferredoxin in the cytosol. 2-oxoglutarate synthase (rev) (EC 1.2.7.3), no gene assigned.
- ATP + Bicarbonate + Pyruvate => ADP + H+ + Oxaloacetate + Phosphate in the cytosol. Pyruvate carboxylase (EC 6.4.1.1), encoded by WP_013492134.1 or WP_013492761.1.
- NAD+ + Dihydrolipoamide => H+ + NADH + Lipoamide in the cytosol. Pyruvate dehydrogenase (dihydrolipoamide dehydrogenase) reversible (EC 1.8.1.4), encoded by WP_013493027.1 or (WP_013491071.1 and WP_013492060.1).
- 2-Oxoglutarate + H+ + Lipoamide <=> CO2 + S Succinyldihydrolipoamide in the cytosol. Oxoglutarate dehydrogenase (lipoamide) (EC 1.2.4.2), no gene assigned.

Genes: WP_013492134.1, WP_013492761.1, WP_013493027.1, WP_013491071.1, WP_013492060.1